Organism: Vitis vinifera
Source: GrapeCyc enzyme list, placed on PMN pathways by enzyme name (computationally predicted pathway/genome database)

Reactions in order:
1. geranyl diphosphate => (+)-bornyl-diphosphate (EC 5.5.1.8)
   no enzyme is linked to this step in the database
2. (+)-bornyl-diphosphate + H2O => (+)-borneol + diphosphate (EC 3.1.3)
   no enzyme is linked to this step in the database
3. (+)-borneol + NAD+ => (+)-camphor + NADH + H+ (EC 1.1.1.198)
   enzyme: (+)-borneol dehydrogenase, encoded by Vitvi08g01399, Vitvi08g01401, Vitvi08g02253, Vitvi08g02254, Vitvi08g02255, Vitvi08g04296, Vitvi06g01539

Genes (7): Vitvi08g01399, Vitvi08g01401, Vitvi08g02253, Vitvi08g02254, Vitvi08g02255, Vitvi08g04296, Vitvi06g01539

The pathway described above is: (+)-camphor biosynthesis

Identifier: PWY-6990
Synonyms: (R)-camphor biosynthesis
Pathway class: Camphor Biosynthesis
Linked pathways: geranyl diphosphate -> geranyl diphosphate biosynthesis
Evidence in the reference record: computational

Summary (from the reference record of this pathway):
Camphor is a bicyclic monoterpene with a characteristic pungent odor and taste. Two enantiomers occur naturally - (+)-camphor, which is produced by several trees, including the camphor tree (Cinnamomum camphora), and (-)-camphor, which is found in essential oils of several plants (see (-)-camphor biosynthesis). (+)-camphor is one of the major components of the volatile oil of sage (Salvia officinalis), where it appears to function as a phytotoxin inhibiting the growth of competing grasses. Immature sage leaves synthesize and accumulate camphor most rapidly, and the camphor content of the leaves increases as they expand [PMID 16661761]. The first proposal for a pathway for (+)-camphor biosynthesis suggested that neryl diphosphate was converted to (+)-borneol, which was then dehydrogenated to camphor [PMID 10906]. Subsequent studies showed that a cyclic pyrophosphate intermediate was involved [PMID 921300] and that the preferred precursor was geranyl diphosphate, rather than neryl diphosphate [PMID 42356], leading to the pathway described here. The first pathway enzyme to be partially purifed and characterized was (+)-borneol dehydrogenase, which catalyzes the last step in the pathway [PMID 677891]. This was followed by a partial purification of (+)-bornyl-diphosphate diphosphatase [PMID 42357] and (+)-bornyl diphosphate synthase [PMID 42356, 9614092].
